rosmarinic acid biosynthesis I

Organism: Musa acuminata
Source: BananaCyc enzyme list, placed on PMN pathways by enzyme name (computationally predicted pathway/genome database)

Identifier: PWY-5048
Pathway class: Rosmarinate Biosynthesis
Part of: superpathway of rosmarinic acid biosynthesis
Linked pathways: L-tyrosine -> rosmarinic acid biosynthesis II -> L-tyrosine biosynthesis II
Expected taxonomic range: Tracheophyta
Expected taxonomic range: Tracheophyta
References: PMID 12482446, 12721853, 16133208, 11943155, 5484678, 15284489

Summary (from the reference record of this pathway):
General background: Rosmarinic acid (RA) is an ester of caffeic acid and 3,4-dihydrophenyllactic acid and is widely spread in species of the Lamiaceae and Boraginaceae [PMID 12482446] but also occurs in lower plants such as ferns and hornworts [PMID 12721853]. Beside rosmarinic acid its 3'-O-β-glucoside (rosmarinic acid 3'-O-β-glucoside) has been identified in the hornwort Anthoceros agrestis [PMID 16133208] accumulating up to 1% of the cell dry weight. Other rosmarinic acid derivatives of biological importance are lithospermic acid, a conjugate of rosmarinic acid and caffeic acid, and lithospermic acid B a dimer of rosmarinic acid [PMID 12482446]. The biosynthesis of rosmarinic acid has been extensively studied for two reasons. Rosmarinic acid has been shown to be a useful compound with regard to medicine virtue and as food additive. In addition, RA is considered as a preformed, constitutively accumulated compound involved in the defense against microbes. The other reason was the challenge to unravel the interesting biosynthesis consisting of two parallel biosynthetic pathways that have to be regulated in a coordinated manner [PMID 11943155]. About the pathway: The first report about the biosynthetic route of rosmarinic acid was published in 1970 [PMID 5484678] demonstrating the involvement of two aromatic amino acids, L-tyrosine and L-phenylalanine in the biogenesis of rosmarinate. Since then the entire pathway has been elucidated, mostly in Coleus blumei (syn. Solenostemon scutellarioides - Lamiaceae family) including most of the involved enzymatic steps. Coumaroyl-CoA is one of the essential components being used for the assembly of rosmarinic acid. It is derived from L-phenylalanine in three well characterized enzymatic steps in plants catalyzed by L-phenylalanine-ammonia-lyase (PAL), cinnamic acid 4-hydroxylase (C4H) and 4-coumaric acid-CoA ligase (4CL) (compare phenylpropanoid biosynthesis, initial reactions). Some of those enzymes have been purified from lower plants like hornworts as well [PMID 12721853] indicating that the general biosynthetic route of rosmarinic acid seems to be identical in higher and lower plants. The other metabolic branch contributing to the biosynthesis of RA originates from L-tyrosine resulting in the formation of 4-hydroxyphenyllactate (4HPL). The two moieties of the parallel pathways are connected by rosmarinic acid synthase (RAS) catalyzing a transesterification reaction. The RAS accepted caffeoyl-CoA and 3,4-dihydroxyphenyllactic acid (DHPL) resulting in the formation of rosmarinic acid. It should be noted that only the R(+)-stereoisomer of 3,4-dihydroxyphenyllactic acid is accepted by the RAS. On the other side 4-coumaroyl-CoA and either DHPL or its monohydroxylated isomer, 4-hydroxyphenyllactic acid (pHPL) was converted to their corresponding coumaroyl-hydroxyphenyllactates. The enzymatic capability of RAS and the precedent enzyme hydroxypuruvate reductase [PMID 15284489] to accept different substrates (mono- or dihydroxylated forms of phenyllactates/phenylacetates) prompted the proposition for a potential second biosynthetic route for RA (rosmarinic acid biosynthesis II). The last steps in this pathway are catalyzed by two cytochrome P450 dependent monooxygenases introducing hydroxyl groups to the 3- and 3'-position of 4-coumaroyl-4'-hydroxyphenyllactate [PMID 11943155]. Whereas the 3-hydroxylation of this hydroxycinnamic acid ester has been established the 3'-hydroxylation has yet to be fully characterized.

Steps:
1. L-phenylalanine => trans-cinnamate + ammonium (EC 4.3.1.25, 4.3.1.24; PHENYLALANINE-AMMONIA-LYASE-RXN)
   enzyme: phenylalanine ammonia-lyase, encoded by MA01_G04420, MA05_G20900, MA11_G14940, MA11_G21180, MA02_G00760, MA08_G14940, MA09_G15390, MA05_G03720
2. H+ + trans-cinnamate + dioxygen + NADPH => H2O + NADP+ + 4-coumarate (EC 1.14.13.11; TRANS-CINNAMATE-4-MONOOXYGENASE-RXN)
   enzyme: cinnamate 4-hydroxylase, encoded by MA10_G13130, MA06_G10250, MA06_G34100, MA07_G19640, MA03_G05380, MA03_G05390, MA03_G05400, MA09_G04770, MA09_G13580
3. 4-coumarate + coenzyme A + ATP => (E)-4-coumaroyl-CoA + AMP + diphosphate (EC 6.2.1.12; 4-COUMARATE--COA-LIGASE-RXN)
   enzyme: 4-coumarate--CoA ligase, encoded by MA05_G21260, MA11_G20880, MA11_G21760, MA01_G18930, MA03_G13320, MA07_G04230, MA07_G05170, MA04_G05890, MA02_G19720, MA04_G12600, MA09_G23330
4. (R+)-3-(4-hydroxyphenyl)lactate + (E)-4-coumaroyl-CoA => 4-coumaroyl-4'-hydroxyphenyllactate + coenzyme A (EC 2.3.1.-; RXN-7626)
   no enzyme is linked to this step in the database
5. 4-coumaroyl-4'-hydroxyphenyllactate + a reduced [NADPH-hemoprotein reductase] + dioxygen => 4-coumaroyl-3',4'-dihydroxyphenyllactate + an oxidized [NADPH-hemoprotein reductase] + H2O (EC 1.14.14.-; RXN-7630)
   no enzyme is linked to this step in the database
6. 4-coumaroyl-3',4'-dihydroxyphenyllactate + a reduced [NADPH-hemoprotein reductase] + dioxygen => rosmarinate + an oxidized [NADPH-hemoprotein reductase] + H2O (EC 1.14.14.-; RXN-7631)
   no enzyme is linked to this step in the database
7. 4-coumaroyl-4'-hydroxyphenyllactate + a reduced [NADPH-hemoprotein reductase] + dioxygen => caffeoyl-4'-hydroxyphenyllactate + an oxidized [NADPH-hemoprotein reductase] + H2O (EC 1.14.14.-; RXN-7628)
   no enzyme is linked to this step in the database
   follows step 4
8. caffeoyl-4'-hydroxyphenyllactate + a reduced [NADPH-hemoprotein reductase] + dioxygen => rosmarinate + an oxidized [NADPH-hemoprotein reductase] + H2O (EC 1.14.14.-; RXN-7629)
   no enzyme is linked to this step in the database
9. L-tyrosine + 2-oxoglutarate <=> 3-(4-hydroxyphenyl)pyruvate + L-glutamate (EC 2.6.1.1, 2.6.1.57, 2.6.1.5, 2.6.1.27; TYROSINE-AMINOTRANSFERASE-RXN)
   enzyme: tyrosine aminotransferase, encoded by MA09_G29570, MA05_G13700, MA01_G12130, MA03_G12030, MA07_G09720
10. 3-(4-hydroxyphenyl)pyruvate + NAD(P)H + H+ => (R+)-3-(4-hydroxyphenyl)lactate + NAD(P)+ (EC 1.1.1.237; 1.1.1.222-RXN)
   enzyme: (R+)-3-(4-hydroxyphenyl)lactate:NADP+ oxidoreductase, encoded by MA03_G32730, MA03_G03220

Genes (35): MA01_G04420, MA05_G20900, MA11_G14940, MA11_G21180, MA02_G00760, MA08_G14940, MA09_G15390, MA05_G03720, MA10_G13130, MA06_G10250, MA06_G34100, MA07_G19640, MA03_G05380, MA03_G05390, MA03_G05400, MA09_G04770, MA09_G13580, MA05_G21260, MA11_G20880, MA11_G21760, MA01_G18930, MA03_G13320, MA07_G04230, MA07_G05170, MA04_G05890, MA02_G19720, MA04_G12600, MA09_G23330, MA09_G29570, MA05_G13700, MA01_G12130, MA03_G12030, MA07_G09720, MA03_G32730, MA03_G03220
